MapMan bin: Vesicle trafficking > post-Golgi trafficking > vesicle tethering > RAB5-RAB7-dependent pathway > MON1-CCZ1 RAB7 nucleotide exchange factor complex > component MON1/SAND
Species: Helianthus annuus
Database: MapMan bin assignment (PLAZA 5.0)
Identifier: 22.3.4.5.5.1
Parent bin: Vesicle trafficking > post-Golgi trafficking > vesicle tethering > RAB5-RAB7-dependent pathway > MON1-CCZ1 RAB7 nucleotide exchange factor complex

Genes assigned to this bin (2):
- HanXRQChr01g0019371
- HanXRQChr14g0452781
